Organism: Lepidopterella palustris CBS 459.81. Proteins placed by automatic annotation (unreviewed entries).

Member: 2-methoxy-6-polyprenyl-1,4-benzoquinol methylase (EC 2.1.1.201). Genes: COQ5 (K432DRAFT_303953, A0A8E2E5I4)
  a 2-methoxy-6-(all-trans-polyprenyl)benzene-1,4-diol + S-adenosyl-L-methionine = a 5-methoxy-2-methyl-3-(all-trans-polyprenyl)benzene-1,4-diol + S-adenosyl-L-homocysteine + H(+) [RHEA:28286]
Member: 4-hydroxybenzoate polyprenyltransferase (EC 2.5.1.39). Genes: K432DRAFT_384699 (A0A8E2E510)
  an all-trans-polyprenyl diphosphate + 4-hydroxybenzoate = a 4-hydroxy-3-(all-trans-polyprenyl)benzoate + diphosphate [RHEA:44504]
Member: 3-demethoxyubiquinol 3-hydroxylase (EC 1.14.99.60). Genes: COQ7 (K432DRAFT_303653, A0A8E2E5Q1)
  a 5-methoxy-2-methyl-3-(all-trans-polyprenyl)benzene-1,4-diol + AH2 + O2 = a 3-demethylubiquinol + A + H2O [RHEA:50908]
Member: 4-hydroxy-3-methoxy-5-polyprenylbenzoate decarboxylase (EC 4.1.1.130). Genes: COQ4 (K432DRAFT_435327, A0A8E2JEF7)
  a 4-hydroxy-3-methoxy-5-(all-trans-polyprenyl)benzoate + H(+) = a 2-methoxy-6-(all-trans-polyprenyl)phenol + CO2 [RHEA:81179]
Member: 2-methoxy-6-polyprenylphenol 4-hydroxylase (EC 1.14.15.46); 4-hydroxy-3-polyprenylbenzoate 5-hydroxylase (EC 1.14.15.45). Genes: COQ6 (K432DRAFT_352104, A0A8E2JFQ8)
  a 2-methoxy-6-(all-trans-polyprenyl)phenol + 2 reduced [2Fe-2S]-[ferredoxin] + O2 + 2 H(+) = a 2-methoxy-6-(all-trans-polyprenyl)benzene-1,4-diol + 2 oxidized [2Fe-2S]-[ferredoxin] + H2O [RHEA:81183]
  a 4-hydroxy-3-(all-trans-polyprenyl)benzoate + 2 reduced [2Fe-2S]-[ferredoxin] + O2 + 2 H(+) = a 3,4-dihydroxy-5-(all-trans-polyprenyl)benzoate + 2 oxidized [2Fe-2S]-[ferredoxin] + H2O [RHEA:81195]
Other members. Genes: K432DRAFT_296014 (A0A8E2EBX3)

Pathway: ubiquinone biosynthesis (cofactor biosynthesis) in Lepidopterella palustris CBS 459.81.
